Gut microbiome atlas model msp_0406: Pyrimidine metabolism
Organism: unclassified Veillonellaceae (metagenomic species pangenome msp_0406)
47 reactions.
The model file names no subsystems; reactions are grouped by the subsystem or pathway that their identifiers have in BiGG, VMH, KEGG or MetaCyc, so a group may be only a fragment of its pathway.

- H2O + CMP <=> ribose-5-phosphate + Cytosine in the cytosol. Cytidine-5'-monophosphate phosphoribo(deoxyribo)hydrolase (EC 3.2.2.10), no gene assigned.
- Phosphate + H+ + Cytidine <=> Cytosine + Ribose 1-phosphate in the cytosol. Cytidine:orthophosphate alpha-D-ribosyltransferase (EC 2.4.2.2), no gene assigned.
- Phosphate + H+ + Uridine <=> Uracil + Ribose 1-phosphate in the cytosol. Uridine:orthophosphate ribosyltransferase (EC 2.4.2.2, 2.4.2.3), no gene assigned.
- Uracil + PRPP => PPi + UMP in the cytosol. UMP:pyrophosphate phosphoribosyltransferase (EC 2.4.2.9), no gene assigned.
- ATP + UMP <=> ADP + UDP in the cytosol. ATP:nucleoside-phosphate phosphotransferase (EC 2.7.4.4, 2.7.4.14, 2.7.4.22, 2.7.4.-), no gene assigned.
- H2O + UMP => Phosphate + H+ + Uridine in the cytosol. Uridine 5'-monophosphate phosphohydrolase (EC 3.1.3.5, 3.1.3.5), no gene assigned.
- ATP + Uridine => ADP + UMP in the cytosol. ATP:uridine 5'-phosphotransferase (EC 2.7.1.48), no gene assigned.
- H+ + Orotidylic acid <=> CO2 + UMP in the cytosol. Orotidine-5'-phosphate carboxy-lyase (EC 4.1.1.23), no gene assigned.
- UTP + Uridine => UDP + UMP in the cytosol. UTP:uridine 5'-phosphotransferase (EC 2.7.1.48), no gene assigned.
- GTP + Uridine => GDP + UMP in the cytosol. GTP:uridine 5'-phosphotransferase (EC 2.7.1.48), no gene assigned.
- ITP + Uridine => IDP + UMP in the cytosol. ITP:uridine 5'-phosphotransferase (EC 2.7.1.48), no gene assigned.
- dGTP + Uridine => UMP + dGDP in the cytosol. dGTP:uridine 5'-phosphotransferase (EC 2.7.1.48), no gene assigned.
- Uridine + dUTP => UMP + dUDP in the cytosol. dUTP:uridine 5'-phosphotransferase (EC 2.7.1.48), no gene assigned.
- ATP + dUMP <=> ADP + dUDP in the cytosol. ATP:dTMP phosphotransferase (EC 2.7.4.4, 2.7.4.9), no gene assigned.
- Phosphate + H+ + Deoxyuridine <=> Uracil + deoxyribose-1-phosphate in the cytosol. deoxyuridine:orthophosphate 2-deoxy-D-ribosyltransferase (EC 2.4.2.1, 2.4.2.4, 2.4.2.23, 2.4.2.2), no gene assigned.
- Phosphate + H+ + Thymidine <=> Thymine + deoxyribose-1-phosphate in the cytosol. Thymidine:orthophosphate deoxyribosyltransferase (EC 2.4.2.4), no gene assigned.
- H2O + CMP => Phosphate + H+ + Cytidine in the cytosol. Cytidine-5'-monophosphate phosphohydrolase (EC 3.1.3.5, 3.1.3.5), no gene assigned.
- ATP + Cytidine => ADP + CMP in the cytosol. ATP:cytidine 5'-phosphotransferase (EC 2.7.1.48), no gene assigned.
- UTP + Cytidine => UDP + CMP in the cytosol. UTP:cytidine 5'-phosphotransferase (EC 2.7.1.48), no gene assigned.
- GTP + Cytidine => GDP + CMP in the cytosol. GTP:cytidine 5'-phosphotransferase (EC 2.7.1.48), no gene assigned.
- ITP + Cytidine => CMP + IDP in the cytosol. ITP:cytidine 5'-phosphotransferase (EC 2.7.1.48), no gene assigned.
- H2O + H+ + Cytidine => NH3 + Uridine in the cytosol. Cytidine aminohydrolase (EC 3.5.4.5), no gene assigned.
- dGTP + Cytidine => CMP + dGDP in the cytosol. dGTP:cytidine 5'-phosphotransferase (EC 2.7.1.48), no gene assigned.
- dUTP + Cytidine => CMP + dUDP in the cytosol. dUTP:cytidine 5'-phosphotransferase (EC 2.7.1.48), no gene assigned.
- ATP + CMP <=> ADP + CDP in the cytosol. ATP:CMP phosphotransferase (EC 2.7.4.14), no gene assigned.
- H2O + 2 ATP + L-Glutamine + H2CO3 => 2 ADP + Phosphate + L-Glutamate + H+ + Carbamoylphosphate in the cytosol. Carbon-dioxide:L-glutamine amido-ligase (ADP-forming, (EC 6.3.5.5), no gene assigned.
- L-Aspartate + Carbamoylphosphate => Phosphate + 2 H+ + N-Carbamoyl-L-aspartate in the cytosol. Carbamoyl-phosphate:L-aspartate carbamoyltransferase (EC 2.1.3.2), no gene assigned.
- H2O + S-Dihydroorotate <=> H+ + N-Carbamoyl-L-aspartate in the cytosol. (S)-Dihydroorotate amidohydrolase (EC 3.5.2.3), no gene assigned.
- H2O + 2 H+ + 3-Ureidopropanoate => CO2 + NH3 + beta-Alanine in the cytosol. N-Carbamoyl-beta-alanine amidohydrolase (EC 3.5.1.6), no gene assigned.
- NADH + H+ + Orotate => NAD + S-Dihydroorotate in the cytosol. (S)-Dihydroorotate:(acceptor) oxidoreductase (EC 1.3.1.14, 1.3.99.11, 1.3.3.2), no gene assigned.
- PRPP + Orotate => PPi + Orotidylic acid in the cytosol. Orotidine-5'-phosphate:pyrophosphate phosphoribosyltransferase (EC 2.4.2.10), no gene assigned.
- ATP + dTMP <=> ADP + dTDP in the cytosol. ATP:dTMP phosphotransferase (EC 2.7.4.12, 2.7.4.9), no gene assigned.
- H2O + H+ + Deoxycytidine => NH3 + Deoxyuridine in the cytosol. Deoxycytidine aminohydrolase (EC 3.5.4.14, 3.5.4.5), no gene assigned.
- ATP + Deoxyuridine => ADP + dUMP in the cytosol. ATP:deoxyuridine 5'-phosphotransferase (EC 2.7.1.21), no gene assigned.
- H2O + dUMP => Phosphate + H+ + Deoxyuridine in the cytosol. 5'-nucleotidase (dUMP) (EC 3.1.3.5, 3.1.3.5), no gene assigned.
- H2O + 2',3'-Cyclic UMP => 3'-UMP in the cytosol. 2',3'-Cyclic UMP 3'-nucleotidohydrolase (EC 3.1.4.16), no gene assigned.
- H2O + 3'-UMP => Phosphate + H+ + Uridine in the cytosol. Uridine 3'-monophosphate phosphohydrolase (EC 3.1.3.6), no gene assigned.
- H2O + 2',3'-Cyclic CMP => 3'-CMP in the cytosol. 2',3'-Cyclic CMP 3'-nucleotidohydrolase (EC 3.1.4.16), no gene assigned.
- H2O + 3'-CMP => Phosphate + H+ + Cytidine in the cytosol. Cytidine 3'-phosphate phosphohydrolase (EC 3.1.3.6), no gene assigned.
- H2O + 2 H+ + 3-Ureidoisobutyrate => CO2 + NH3 + 3-Aminoisobutanoate in the cytosol. 3-Ureidoisobutyrate amidohydrolase (EC 3.5.1.6), no gene assigned.
- NADP + trdrd => NADPH + H+ + trdox in the cytosol. TRDR (EC 1.6.4.5, 1.8.1.9), no gene assigned.
- UDP + trdrd => H2O + dUDP + trdox in the cytosol. 2'-Deoxyuridine 5'-diphosphate:oxidized-thioredoxin (EC 1.17.4.1), no gene assigned.
- H2O + CTP + H+ => NH3 + UTP in the cytosol. CTP aminohydrolase (EC 3.5.4.13), no gene assigned.
- ATP + NH3 + UTP <=> ADP + Phosphate + CTP + 2 H+ in the cytosol. UTP:ammonia ligase(ADP-forming) (EC 6.3.4.2), no gene assigned.
- H2O + ATP + L-Glutamine + UTP => ADP + Phosphate + L-Glutamate + CTP + 2 H+ in the cytosol. UTP:ammonia ligase(ADP-forming) (EC 6.3.4.2), no gene assigned.
- UTP + trdrd => H2O + dUTP + trdox in the cytosol. Ribonucleotide reductase: UTP (EC 1.17.4.2), no gene assigned.
- H2O + dUTP => PPi + dUMP in the cytosol. dUTP nucleotidohydrolase (EC 3.6.1.19, 3.6.1.23), no gene assigned.